A KEGG organism pathway
Organism: Martelella sp. AD-3 (Prokaryotes > Bacteria > Alphaproteobacteria > Martelella)
Projected from a reference pathway through KEGG orthologs, so not all of it need apply to this organism.

Genes
AZF01_02680: glycosyltransferase [K19290; EC 2.4.1.33]
AZF01_02705: hypothetical protein [K19295]
AZF01_11870: serine acetyltransferase [K00640; EC 2.3.1.30]

The pathway described above: Exopolysaccharide biosynthesis - Martelella sp. AD-3
KEGG pathway maad00543
Class: Metabolism > Glycan biosynthesis and metabolism
